Butanoate metabolism - Bacteroides finegoldii
KEGG pathway bfin00650
Organism: Bacteroides finegoldii (Prokaryotes > Bacteria > Bacteroidota > Bacteroides)
The steps and any description are KEGG's general ones. This genome's genes are matched to them by orthology.
Only part of this genome's gene assignments is listed here.
Class: Metabolism > Carbohydrate metabolism

Reactions:
L-Glutamate => 4-Aminobutanoate. L-Glutamate <=> 4-Aminobutanoate + CO2 (R00261, EC 4.1.1.15). Catalysed by glutamate decarboxylase: BFINE_16350.
Succinate <=> Fumarate. Quinone + Succinate <=> Hydroquinone + Fumarate (R02164, EC 1.3.5.1). Catalysed by succinate dehydrogenase cytochrome b subunit: BFINE_13200.
Pyruvate => Acetyl-CoA. Acetyl-CoA + Formate <=> CoA + Pyruvate (R00212, EC 2.3.1.54). Catalysed by formate C-acetyltransferase: BFINE_47470.
Pyruvate => Acetyl-CoA. 2 Reduced ferredoxin + Acetyl-CoA + CO2 + 2 H+ <=> 2 Oxidized ferredoxin + Pyruvate + CoA (R01196, EC 1.2.7.1, 1.2.7.11). Catalysed by 2-oxoglutarate/2-oxoacid ferredoxin oxidoreductase subunit alpha: BFINE_14880, BFINE_47870; 2-oxoglutarate/2-oxoacid ferredoxin oxidoreductase subunit beta: BFINE_14840, BFINE_47880; pyruvate-ferredoxin/flavodoxin oxidoreductase: BFINE_52720.
Glutaconyl-1-CoA => Crotonoyl-CoA. Glutaconyl-1-CoA <=> Crotonoyl-CoA + CO2 (R03028, EC 1.3.8.6, 7.2.4.5). Catalysed by carboxybiotin decarboxylase: BFINE_52370, BFINE_52460.
